Glycogen biosynthesis in Mobiluncus curtisii ATCC 43063

Class: Glycan biosynthesis. Proteins placed by automatic annotation (unreviewed entries).

Member: glucose-1-phosphate adenylyltransferase (EC 2.7.7.27). Genes: glgC (HMPREF0573_11586, D6ZGZ7)
  alpha-D-glucose 1-phosphate + ATP + H(+) = ADP-alpha-D-glucose + diphosphate [RHEA:12120]
Other members. Genes: glgB (HMPREF0573_11119, D6ZL39)
